Lysine degradation - Magnetospirillum gryphiswaldense MSR-1
KEGG pathway mgry00310
Organism: Magnetospirillum gryphiswaldense MSR-1 (Prokaryotes > Bacteria > Alphaproteobacteria > Magnetospirillum)
Projected from a reference pathway through KEGG orthologs, so not all of it need apply to this organism.
Class: Metabolism > Amino acid metabolism

## Reactions
5-Oxopentanoate <=> Glutarate. 5-Oxopentanoate + NAD+ + H2O <=> Glutarate + NADH + H+ (R02401, EC 1.2.1.20). Catalysed by succinate-semialdehyde dehydrogenase / glutarate-semialdehyde dehydrogenase: davD (MSR1_16340).
Glutarate => Glutaryl-CoA. Glutarate + Succinyl-CoA <=> Glutaryl-CoA + Succinate (R13035, EC 2.8.3.-). Catalysed by glutaryl-CoA transferase: bbsF (MSR1_15520).
Glutaryl-CoA => Crotonoyl-CoA. Glutaryl-CoA + Electron-transferring flavoprotein <=> Crotonoyl-CoA + Reduced electron-transferring flavoprotein + CO2 (R02488, EC 1.3.8.6). Catalysed by glutaryl-CoA dehydrogenase: mmgC_2 (MSR1_15530).
Crotonoyl-CoA => (S)-3-Hydroxybutanoyl-CoA. (S)-3-Hydroxybutanoyl-CoA <=> Crotonoyl-CoA + H2O (R03026, EC 4.2.1.17). Catalysed by enoyl-CoA hydratase: paaF_2 (MSR1_29000), echA8_3 (MSR1_34610).
Acetoacetyl-CoA => Acetyl-CoA. 2 Acetyl-CoA <=> CoA + Acetoacetyl-CoA (R00238, EC 2.3.1.9). Catalysed by acetyl-CoA C-acetyltransferase: phbA (MSR1_04790), thlA (MSR1_20050).
[Dihydrolipoyllysine-residue succinyltransferase] S-glutaryldihydrolipoyllysine => Glutaryl-CoA. Glutaryl-CoA + Enzyme N6-(dihydrolipoyl)lysine <=> CoA + [Dihydrolipoyllysine-residue succinyltransferase] S-glutaryldihydrolipoyllysine (R02571, EC 2.3.1.61). Catalysed by 2-oxoglutarate dehydrogenase E2 component (dihydrolipoamide succinyltransferase): sucB (MSR1_27350).
Enzyme N6-(dihydrolipoyl)lysine => Enzyme N6-(lipoyl)lysine. Enzyme N6-(dihydrolipoyl)lysine + NAD+ <=> Enzyme N6-(lipoyl)lysine + NADH + H+ (R07618, EC 1.8.1.4). Catalysed by dihydrolipoyl dehydrogenase: lpd3 (MSR1_27340), lpd (MSR1_12880).
L-Lysine <=> (3S)-3,6-Diaminohexanoate (R00461, EC 5.4.3.2). Catalysed by lysine 2,3-aminomutase: kamA (MSR1_19650).
D-Lysine <=> 6-Amino-2-oxohexanoate. D-Lysine + 2-Oxo acid <=> 6-Amino-2-oxohexanoate + D-Amino acid (R02851, EC 2.6.1.21). Catalysed by D-alanine transaminase: dat_1 (MSR1_11150).
